Signaling by TGF-beta Receptor Complex

Organism: Bos taurus
Source: Reactome R-BTA-170834; GO: transforming growth factor beta receptor signaling pathway (GO:0007179)

Inferred computationally, by protein orthology, from the curated human pathway; names of forms and residue numbers follow that pathway's proteins.

PMID: 19648010

Part of: Signaling by TGFB family members
Sub-pathways:
- TGF-beta receptor signaling activates SMADs
- Transcriptional activity of SMAD2/SMAD3:SMAD4 heterotrimer
- TGF-beta receptor signaling in EMT (epithelial to mesenchymal transition)

Genes (sub-pathways included) (77): A0A3Q1LSN4, A0A3Q1MDQ2, A0A3Q1MKK9, A0A3Q1MQY4, A0A3Q1MT97, ARHGEF18, ATP1B4, BAMBI, CBL, CCNC, CCNK, CCNT1, CCNT2, CDK8, CDK9, CGN, E2F4, F11R, FKBP1A, FURIN, HDAC1, ITGAV, ITGB1, ITGB3, ITGB5, ITGB6, ITGB8, LTBP1, LTBP2, LTBP3, LTBP4, MAPK1, MAPK3, MEN1, NCOR1, NCOR2, NEDD8, PARD3, PARD6A, PARP1, PPM1A, PRKCZ, RBL1, RHOA, RNF111, RPS27A, SKI, SKIL, SMAD2, SMAD3, SMAD4, SMAD7, SMURF1, SMURF2, SNW1, SP1, STRAP, STUB1, TFDP1, TGFB1, TGFB2, TGFB3, TGFBR1, TGFBR2, TGFBR3, TGIF1, TGIF2, TRIM33, UBA52, UBB, UBC, UBE2D1, UBE2D3, UBE2M, USP9X, WWTR1, ZFYVE9